Organism: Musa balbisiana
Source: MbalbisianaCyc enzyme list, placed on PMN pathways by enzyme name (computationally predicted pathway/genome database)

Reactions in order:
1. 2 H2O + UTP => 2 H+ + 2 phosphate + UMP (EC 3.6.1.5)
   no enzyme is linked to this step in the database
   follows step 5
2. UDP + H2O => phosphate + UMP + H+ (EC 3.6.1.6)
   no enzyme is linked to this step in the database
   follows step 3
3. ATP + UMP => ADP + UDP (EC 2.7.4.22, 2.7.4.14)
   enzyme: UMP kinase, encoded by ITC1587_BCHR10_G29524, ITC1587_BCHR2_G04901, ITC1587_BCHR10_G30280, ITC1587_BCHR10_G30311, ITC1587_BCHR6_G15973, ITC1587_BCHR4_G09434, ITC1587_BCHR4_G09494, ITC1587_BCHR4_G10313
   follows step 1
4. H2O + UTP => H+ + phosphate + UDP (EC 3.6.1.15)
   no enzyme is linked to this step in the database
   follows step 5
5. ATP + UDP => ADP + UTP (EC 2.7.4.6)
   no enzyme is linked to this step in the database
   follows step 3
6. ATP + UTP + L-glutamine + H2O => 2 H+ + ADP + phosphate + CTP + L-glutamate (EC 6.3.4.2)
   enzyme: CTP synthetase, encoded by ITC1587_BCHR6_G16068, ITC1587_BCHR3_G07759, ITC1587_BCHR6_G16648, ITC1587_BCHR3_G08333, ITC1587_BCHR7_G21197, ITC1587_BCHR6_G18417, ITC1587_BCHR8_G21818, ITC1587_BCHR8_G24231, ITC1587_BCHR1_G02780
7. H2O + CTP => H+ + phosphate + CDP (EC 3.6.1.15)
   no enzyme is linked to this step in the database
8. ADP + CTP => ATP + CDP (EC 2.7.4.6)
   no enzyme is linked to this step in the database
   follows step 6
9. CDP + H2O => phosphate + CMP + H+ (EC 3.6.1.6)
   no enzyme is linked to this step in the database
   follows step 7, 11
10. 2 H2O + CTP => 2 H+ + 2 phosphate + CMP (EC 3.6.1.5)
   no enzyme is linked to this step in the database
   follows step 6
11. ATP + CMP <=> ADP + CDP (EC 2.7.4.14, 2.7.4.25)
   enzyme: CMP kinase, encoded by ITC1587_BCHR10_G29524, ITC1587_BCHR4_G09434, ITC1587_BCHR4_G09494, ITC1587_BCHR4_G10313
   follows step 9

Genes (17): ITC1587_BCHR10_G29524, ITC1587_BCHR2_G04901, ITC1587_BCHR10_G30280, ITC1587_BCHR10_G30311, ITC1587_BCHR6_G15973, ITC1587_BCHR4_G09434, ITC1587_BCHR4_G09494, ITC1587_BCHR4_G10313, ITC1587_BCHR6_G16068, ITC1587_BCHR3_G07759, ITC1587_BCHR6_G16648, ITC1587_BCHR3_G08333, ITC1587_BCHR7_G21197, ITC1587_BCHR6_G18417, ITC1587_BCHR8_G21818, ITC1587_BCHR8_G24231, ITC1587_BCHR1_G02780

The pathway described above is: pyrimidine ribonucleotides interconversion

Identifier: PWY-5687
Synonyms: pyrimidine biosynthesis
Pathway class: Pyrimidine Nucleotide Biosynthesis
Linked pathways: UMP -> UMP biosynthesis I

Summary (from the reference record of this pathway):
General Background Pyrimidine and purine nucleotides represent fundamental compounds central to both primary metabolism and many aspects of secondary plant metabolism. Involved in many cellular processes, pyrimidines are considered of vital importance for growth, development and reproduction [PMID 16669783, 9576794]. The de novo biosynthesis of pyrimidine ribonucleotides gives rise to uridine-5'-phosphate (UMP) from which all other pyrimidines within the cell are derived. Further phosphotransfer and nucleotide modification reactions (illustrated in this pathway) convert the monophosphate to diphosphate and triphosphate nucleotides. UDP is of special importance as it serves as a glycosyl carrier in a plethora of reactions involved in many primary and secondary metabolism pathways. About This Pathway The pyrimidine nucleotide metabolism enclosing phosphotransfer and nucleotide modification routes appears to connect to a network of interacting metabolic pathways involved in growth and development which is not well understood [PMID 15561724]. The first enzyme of the pathway, uridylate kinase, catalyzes the phosphorylation of UMP to form UDP. The enzyme from plants catalyzes both the formation of UDP and CDP from their corresponding monophosphates, and was thus named UMP/CMP kinase [PMID 15604701]. The conserved glycine-rich sequence GGPG(S/A)GK, a hallmark for all eukaryotic monophosphokinases [PMID 17143579], has been found of significant importance for ATP binding and enzyme catalysis [PMID 1303803]. The next enzyme in the pathway, nucleoside diphosphate kinase (NDK), catalyzes a reaction in which the terminal phosphate of a nucleoside-triphosphate is transferred to a nucleoside-diphosphate - in this case, the transfer of a phosphate from ATP to UDP, forming UTP. The enzyme has a broad substrate specificity, and is involved in the biosynthesis of several nucleoside-triphosphates, including formation of CTP from CDP. In Arabidopsis thaliana the enzyme is encoded by a small gene family and has been demonstrated to mediate polar auxin transport in plants [PMID 15927941] and interact with other proteins conferring stress tolerance [PMID 12506203]. Interconversion between thymidine and cytidine nucleosides is made possible by the glutamine (or ammonia)-dependnet enzyme CTP synthetase.
